# Biosynthesis of unsaturated fatty acids - Bacteriovorax stolpii
KEGG pathway bsto01040
Organism: Bacteriovorax stolpii (Prokaryotes > Bacteria > Bdellovibrionota > Bacteriovorax)
Genes are placed on KEGG's reference pathway by orthology. The organism may not use every step.
Class: Metabolism > Lipid metabolism

Reactions
  Palmitoyl-CoA => Hexadecanoic acid. Palmitoyl-CoA + H2O <=> CoA + Hexadecanoic acid (R01274, EC 3.1.2.2, 3.1.2.-). Catalysed by acyl-CoA thioesterase I: C0V70_16770.
  Stearoyl-CoA => Oleoyl-CoA. Stearoyl-CoA + 2 Ferrocytochrome b5 + Oxygen + 2 H+ <=> Oleoyl-CoA + 2 Ferricytochrome b5 + 2 H2O (R02222, EC 1.14.19.1). Catalysed by stearoyl-CoA desaturase (Delta-9 desaturase): C0V70_09470, C0V70_15195.
  Palmitoyl-CoA => Palmitoleoyl-CoA. Palmitoyl-CoA + 2 Ferrocytochrome b5 + Oxygen + 2 H+ <=> Palmitoleoyl-CoA + 2 Ferricytochrome b5 + 2 H2O (R12173, EC 1.14.19.1). Catalysed by stearoyl-CoA desaturase (Delta-9 desaturase): C0V70_09470, C0V70_15195.
